MapMan bin: Cytoskeleton organisation > microfilament network > myosin microfilament-based motor protein activities > class XI myosin
Species: Oryza sativa ssp. indica
Database: MapMan bin assignment (PLAZA 5.0)
Identifier: 20.2.4.1
Parent bin: Cytoskeleton organisation > microfilament network > myosin microfilament-based motor protein activities

Genes assigned to this bin (10):
OsR498G0204870100.01 OsR498G1018644000.01 OsR498G0205007700.01 OsR498G0307045500.01 OsR498G0306819800.01 OsR498G0307403800.01 OsR498G0612359200.01 OsR498G0204065700.01 OsR498G0101879400.01 OsR498G0511253700.01
